EMBL GEMs Acetobacter persici TMW2 1084: Transport
Organism: Acetobacter persici TMW2 1084
54 reactions and 34 genes.
The model file names no subsystems; reactions are grouped by the subsystem or pathway that their identifiers have in BiGG, VMH, KEGG or MetaCyc, so a group may be only a fragment of its pathway.

- H+ [extracellular space] + 2-Phosphoglycolate [extracellular space] ⇌ 2-Phosphoglycolate [cytosol] + H+ [cytosol]. 2 Phosphoglycolate transport inout via proton symport, no gene assigned.
- 4-Hydroxy-L-threonine [extracellular space] ⇌ 4-Hydroxy-L-threonine [periplasm]. 4-hydroxy-L-threonine transport, encoded by WP_077929726.1.
- 5-Methylthio-D-ribose [extracellular space] + H+ [extracellular space] ⇌ 5-Methylthio-D-ribose [cytosol] + H+ [cytosol]. 5 Methylthio D ribose transport inout via proton symport, no gene assigned.
- 4-Aminobenzoate [extracellular space] ⇌ 4-Aminobenzoate [cytosol]. 4 aminobenzoate extracellular to cytosol, no gene assigned.
- Adenosine [extracellular space] + H+ [extracellular space] → Adenosine [cytosol] + H+ [cytosol]. Adenosine transport in via proton symport, encoded by WP_077930279.1 or WP_077930902.1.
- L-Arabinose [extracellular space] + H+ [extracellular space] ⇌ L-Arabinose [cytosol] + H+ [cytosol]. L-arabinose transport via proton symport, encoded by JK199_RS10470.
- L-Aspartate [extracellular space] + H+ [extracellular space] ⇌ L-Aspartate [cytosol] + H+ [cytosol]. L aspartate reversible transport via proton symport, encoded by WP_077930157.1.
- Beta-Alanine [extracellular space] + H+ [extracellular space] → Beta-Alanine [cytosol] + H+ [cytosol]. Beta Alanine transport in via proton symport, encoded by WP_077931651.1.
- Cadmium [cytosol] + H+ [extracellular space] + Potassium [extracellular space] → H+ [cytosol] + Potassium [cytosol] + Cadmium [extracellular space]. Cadminum transport out via antiport, encoded by WP_077930365.1.
- ATP [cytosol] + H2O [cytosol] + Choline sulfate [extracellular space] → ADP [cytosol] + H+ [cytosol] + Phosphate [cytosol] + Choline sulfate [cytosol]. Choline sulfate transport in via ABC system, no gene assigned.
- Citrate [extracellular space] + H+ [extracellular space] + Nickel [extracellular space] → Citrate [cytosol] + H+ [cytosol] + Nickel [cytosol]. Citrate transport in via Ni complex, no gene assigned.
- H+ [extracellular space] + Chromate [cytosol] → H+ [cytosol] + Chromate [extracellular space]. Chromate transport out via proton antiport, no gene assigned.
- Cytosine [extracellular space] + H+ [extracellular space] → Cytosine [cytosol] + H+ [cytosol]. Cytosine transport in via proton symport, encoded by WP_077930279.1.
- ATP [cytosol] + Cu2+ [cytosol] + H2O [cytosol] → ADP [cytosol] + H+ [cytosol] + Phosphate [cytosol] + Cu2+ [extracellular space]. Copper export via ATPase (EC 3.6.3.4), encoded by WP_077930599.1.
- Cytidine [extracellular space] + H+ [extracellular space] → Cytidine [cytosol] + H+ [cytosol]. Cytidine transport in via proton symport, encoded by WP_077930902.1.
- H+ [extracellular space] + Diacetyl [cytosol] → H+ [cytosol] + Diacetyl [extracellular space]. Diacetyl transport out via proton antiport, no gene assigned.
- Dodecanoate (n-C12:0) [periplasm] + H+ [periplasm] → Dodecanoate (n-C12:0) [cytosol] + H+ [cytosol]. Dodecanoate transport via proton symport, no gene assigned.
- 1-deoxy-D-xylulose [extracellular space] ⇌ 1-deoxy-D-xylulose [periplasm]. 1-deoxy-d-xyluose transport, encoded by WP_077929726.1.
- Ethanolamine [extracellular space] + H+ [extracellular space] → Ethanolamine [cytosol] + H+ [cytosol]. Ethanolamine transport inout via proton symport, encoded by eat.
- ATP [cytosol] + H2O [cytosol] + Fe2+ [extracellular space] → ADP [cytosol] + Fe2+ [cytosol] + H+ [cytosol] + Phosphate [cytosol]. Iron (II) transport via ABC system, encoded by WP_077931326.1.
- H+ [extracellular space] + Folate [extracellular space] ⇌ H+ [cytosol] + Folate [cytosol]. Folate transport via proton simport, no gene assigned.
- D-Fructose [periplasm] + H+ [periplasm] → D-Fructose [cytosol] + H+ [cytosol]. D-fructose transport in via proton symport (periplasm), no gene assigned.
- D-Galactose [extracellular space] + H+ [extracellular space] → D-Galactose [cytosol] + H+ [cytosol]. D galactose transport in via proton symport, encoded by JK199_RS10470 or WP_077931688.1.
- D-Galacturonate [extracellular space] + H+ [extracellular space] ⇌ D-Galacturonate [cytosol] + H+ [cytosol]. D-galacturonate transport via proton symport, reversible, encoded by WP_077931148.1.
- D-Glucuronate [extracellular space] + H+ [extracellular space] ⇌ D-Glucuronate [cytosol] + H+ [cytosol]. D-glucuronate transport via proton symport, reversible, encoded by WP_077931148.1.
- ATP [cytosol] + H2O [cytosol] + L-Glutamate [extracellular space] → ADP [cytosol] + L-Glutamate [cytosol] + H+ [cytosol] + Phosphate [cytosol]. L-glutamate transport via ABC system (EC 3.6.3.21), encoded by JK199_RS06810 and WP_086655837.1.
- L-Glutamate [extracellular space] + H+ [extracellular space] ⇌ L-Glutamate [cytosol] + H+ [cytosol]. L glutamate transport via proton symport  reversible, encoded by WP_077930157.1.
- L-Glutamate [extracellular space] + Sodium [extracellular space] → L-Glutamate [cytosol] + Sodium [cytosol]. Na+/glutamate symport, encoded by WP_077930157.1.
- L-gulonate [extracellular space] ⇌ L-gulonate [periplasm]. L-gulonate transport, encoded by WP_077929726.1.
- H+ [periplasm] + Hexadecanoate (n-C16:0) [periplasm] → H+ [cytosol] + Hexadecanoate (n-C16:0) [cytosol]. Hexadecanoate transport via proton symport, no gene assigned.
- H+ [extracellular space] + L-Histidine [extracellular space] ⇌ H+ [cytosol] + L-Histidine [cytosol]. L histidine reversible transport via proton symport, encoded by WP_077930932.1.
- H+ [extracellular space] + 4-Hydroxyphenylacetate [extracellular space] ⇌ H+ [cytosol] + 4-Hydroxyphenylacetate [cytosol]. Ydroxyphenylacetate transport in via proton symporter, encoded by WP_099050354.1.
- H+ [extracellular space] + Inosine [extracellular space] → H+ [cytosol] + Inosine [cytosol]. Inosine transport in via proton symport, encoded by WP_077930279.1.
- H+ [extracellular space] + Myo-Inositol [extracellular space] ⇌ H+ [cytosol] + Myo-Inositol [cytosol]. Inositol transport in via proton symport, encoded by WP_077930651.1.
- L-Lactate [cytosol] + H+ [extracellular space] → H+ [cytosol] + L-Lactate [extracellular space]. L LACt3, encoded by WP_099050421.1.
- ATP [cytosol] + H2O [cytosol] + L-Methionine [extracellular space] → ADP [cytosol] + H+ [cytosol] + L-Methionine [cytosol] + Phosphate [cytosol]. L-methionine transport via ABC system, encoded by WP_077929856.1 and WP_077929859.1 and WP_077929860.1.
- Magnesium [extracellular space] → Magnesium [cytosol]. Magnesium transport in/out via permease (no H+), encoded by JK199_RS08190.
- H+ [extracellular space] + Mn2+ [extracellular space] → H+ [cytosol] + Mn2+ [cytosol]. Manganese transport in via proton symport, encoded by WP_077929896.1.
- H+ [extracellular space] + Nitrite [extracellular space] ⇌ H+ [cytosol] + Nitrite [cytosol]. Nitrite transport in via proton symport, reversible, no gene assigned.
- H+ [extracellular space] + Nitrate [extracellular space] → H+ [cytosol] + Nitrate [cytosol]. Nitrate transport in via proton symport, encoded by JK199_RS01945.
- H+ [periplasm] + Octadecenoate (n-C18:1) [periplasm] → H+ [cytosol] + Octadecenoate (n-C18:1) [cytosol]. Octadecenoate transport via proton symport, no gene assigned.
- H+ [extracellular space] + Phosphoenolpyruvate [extracellular space] ⇌ H+ [cytosol] + Phosphoenolpyruvate [cytosol]. Phosphoenolpyruvate transport in via proton symport, no gene assigned.
- ATP [cytosol] + H2O [cytosol] + Phosphate [extracellular space] → ADP [cytosol] + H+ [cytosol] + 2 Phosphate [cytosol]. Phosphate transport via ABC system (EC 3.6.3.27), encoded by WP_077930621.1 and WP_077930622.1 and pstC and WP_099050402.1.
- 3 Sodium [extracellular space] + Phosphate [extracellular space] → 3 Sodium [cytosol] + Phosphate [cytosol]. Phosphate transport in/out via three Na+ symporter, encoded by WP_077930907.1.
- Quinate [extracellular space] ⇌ Quinate [periplasm]. QUINtex, encoded by WP_099050398.1.
- H+ [extracellular space] + L-Serine [extracellular space] ⇌ H+ [cytosol] + L-Serine [cytosol]. L serine reversible transport via proton symport, encoded by WP_099050361.1.
- H+ [extracellular space] + Sulfate [extracellular space] → H+ [cytosol] + Sulfate [cytosol]. Sulfate transport in via proton symport, encoded by WP_077931397.1.
- Sulfur [extracellular space] ⇌ Sulfur [cytosol]. Sulfur diffusion, spontaneous (no gene).
- Succinate [cytosol] + L-tartrate [extracellular space] ⇌ L-tartrate [cytosol] + Succinate [extracellular space]. Tartrate/succinate antiporter, encoded by WP_099050353.1.
- H+ [extracellular space] + Thymidine [extracellular space] → H+ [cytosol] + Thymidine [cytosol]. Thymidine transport in via proton symport, encoded by WP_077930902.1.
- H+ [periplasm] + Tetradecanoate (n-C14:0) [periplasm] → H+ [cytosol] + Tetradecanoate (n-C14:0) [cytosol]. Tetradecanoate transport via proton symport, no gene assigned.
- H+ [extracellular space] + Urate [extracellular space] ⇌ H+ [cytosol] + Urate [cytosol]. Urate permease, encoded by WP_077929742.1.
- H+ [extracellular space] + Xanthine [extracellular space] → H+ [cytosol] + Xanthine [cytosol]. Xanthine transport in via proton symport, encoded by WP_077929742.1.
- Zinc [cytosol] + H+ [extracellular space] + Potassium [extracellular space] → H+ [cytosol] + Potassium [cytosol] + Zinc [extracellular space]. Zinc transport out via antiport, encoded by WP_077930365.1.

Genes: WP_077929726.1, WP_077930279.1, WP_077930902.1, JK199_RS10470, WP_077930157.1, WP_077931651.1, WP_077930365.1, WP_077930599.1, eat, WP_077931326.1, WP_077931688.1, WP_077931148.1, JK199_RS06810, WP_086655837.1, WP_077930932.1, WP_099050354.1, WP_077930651.1, WP_099050421.1, WP_077929856.1, WP_077929859.1, WP_077929860.1, JK199_RS08190, WP_077929896.1, JK199_RS01945, WP_077930621.1, WP_077930622.1, pstC, WP_099050402.1, WP_077930907.1, WP_099050398.1, WP_099050361.1, WP_077931397.1, WP_099050353.1, WP_077929742.1